Lipids in Flavobacterium columnare ATCC 49512
Subsystem of EMBL GEMs Flavobacterium columnare ATCC 49512, a genome-scale metabolic model of Flavobacterium columnare ATCC 49512. It holds 7 reactions and 6 genes.
The model file names no subsystems; reactions are grouped by the subsystem or pathway that their identifiers have in BiGG, VMH, KEGG or MetaCyc, so a group may be only a fragment of its pathway.

1. Acetyl CoA C acyltransferase  decanoyl CoA, EC 2.3.1.16
   Acetyl-CoA + Decanoyl CoA <-> 3-Oxododecanoyl-CoA + CoA  (cytosol)
   Genes: WP_014165272.1

2. Acetyl CoA C acyltransferase  dodecanoyl CoA
   Acetyl-CoA + Dodecanoyl CoA n C120CoA <-> 3-Oxotetradecanoyl-CoA + CoA  (cytosol)
   Genes: WP_014165272.1

3. Acyl CoA dehydrogenase  2 methylbutnoyl CoA, EC 1.3.99.2
   O2 + 2 2-Methylbutanoyl-CoA -> 2 H2O + 2 Trans-2-Methylbut-2-enoyl-CoA  (cytosol)
   Genes: WP_014165270.1

4. Acyl CoA dehydrogenase  decanoyl CoA, EC 1.1.1, 1.3.99.3
   NAD+ + Decanoyl CoA <-> Trans-Dec-2-enoyl-CoA + H+ + NADH  (cytosol)
   Genes: HUE53_RS11270

5. Acyl CoA dehydrogenase  dodecanoyl CoA
   NAD+ + Dodecanoyl CoA n C120CoA <-> H+ + NADH + Trans Dodec 2 enoyl CoA  (cytosol)
   Genes: HUE53_RS11270

6. 3 hydroxyacyl CoA dehydrogenase
   NAD+ + 3-Hydroxy-2-methylpropanoate -> H+ + NADH + S Methylmalonate semialdehyde  (cytosol)
   Genes: HUE53_RS11715

7. B-ketoacyl synthetase (n-C14:0), EC 2.3.1.41
   Acetyl-CoA + 17 H+ + 6 Malonyl-CoA + 12 NADPH -> 6 CO2 + 7 CoA + 5 H2O + 12 NADP+ + Tetradecanoate (n-C14:0)  (cytosol)
   Genes: HUE53_RS04245 and fabF

Genes: WP_014165272.1, WP_014165270.1, HUE53_RS11270, HUE53_RS11715, HUE53_RS04245, fabF